Rhodanobacter glycinis T01E-68
==============================

Carbohydrate-active enzymes of this genome, by CAZy family (locus or protein name [GenBank protein]).
Taxonomy ID: 582702
Lineage: cellular organisms; Bacteria; Pseudomonadati; Pseudomonadota; Gammaproteobacteria; Lysobacterales; Rhodanobacteraceae; Rhodanobacter
Glycoside Hydrolases (GH) in 75 proteins; GlycosylTransferases (GT) in 47 proteins; Carbohydrate Esterases (CE) in 3 proteins; Carbohydrate-Binding Modules (CBM) in 15 proteins

GH1 (1): CS053_01680 [QEE23348.1]
GH2 (3): CS053_09670 [QEE26401.1]; CS053_09885 [QEE26408.1]; CS053_15405 [QEE25736.1]
GH3 (5): CS053_09675 [QEE24738.1]; CS053_17660 [QEE26131.1]; CS053_06810 [QEE24242.1]; CS053_04085 [QEE23785.1]; CS053_10475 (NagZ) [QEE24881.1]
GH5 (1): CS053_03345 [QEE23653.1]
GH13 (3): CS053_01025 [QEE23235.1]; CS053_01010 [QEE23232.1]; CS053_16010 [QEE25842.1]
GH15 (1): CS053_02065 [QEE23416.1]
GH17 (1): CS053_02865 [QEE23568.1]
GH17+GT2 (1): CS053_04910 [QEE23913.1]
GH18 (1): CS053_07000 [QEE24279.1]
GH20 (2): CS053_07650 [QEE24394.1]; CS053_17815 [QEE26157.1]
GH23 (2): CS053_02860 [QEE23567.1]; CS053_04420 [QEE23843.1]
GH23+CBM50 (2): CS053_12355 [QEE25196.1]; CS053_10655 [QEE26415.1]
GH27 (3): CS053_01565 [QEE23331.1]; CS053_07755 [QEE26370.1]; CS053_15410 [QEE25737.1]
GH29 (3): CS053_14450 [QEE25572.1]; CS053_12710 [QEE25254.1]; CS053_17685 [QEE26135.1]
GH30 (1): CS053_06725 [QEE24227.1]
GH31 (4): CS053_17655 [QEE26130.1]; CS053_06655 (fragment) [QEE24215.1]; CS053_06660 (fragment) [QEE24216.1]; CS053_01005 [QEE23231.1]
GH33 (1): CS053_12530 [QEE25224.1]
GH35 (3): CS053_12705 [QEE25253.1]; CS053_03335 [QEE23651.1]; CS053_17665 [QEE26520.1]
GH36 (2): CS053_01575 [QEE26268.1]; CS053_12715 [QEE25255.1]
GH39 (3): CS053_16035 [QEE25846.1]; CS053_01650 [QEE23343.1]; CS053_01685 [QEE26272.1]
GH43 (3): CS053_03375 [QEE23658.1]; CS053_14615 [QEE25600.1]; CS053_03355 [QEE23655.1]
GH43+CBM91 (2): CS053_17700 [QEE26137.1]; CS053_17695 [QEE26136.1]
GH50 (1): CS053_03310 [QEE23647.1]
GH57 (1): CS053_02080 [QEE23419.1]
GH74 (1): CS053_17675 [QEE26133.1]
GH76 (1): CS053_06640 [QEE24212.1]
GH78 (1): CS053_12025 [QEE25138.1]
GH89 (1): CS053_01625 [QEE23338.1]
GH92 (4): CS053_15960 [QEE25835.1]; CS053_17705 [QEE26138.1]; CS053_14520 [QEE26472.1]; CS053_09685 [QEE24740.1]
GH92+CBMnc (1): CS053_00280 [QEE23101.1]
GH93 (1): CS053_03365 [QEE26293.1]
GH93+CBM13 (1): CS053_03370 [QEE23657.1]
GH103 (1): CS053_03865 (MltB) [QEE26303.1]
GH125 (1): CS053_09680 [QEE24739.1]
GH144 (2): CS053_10300 [QEE24847.1]; CS053_01645 [QEE23342.1]
GH146 (3): CS053_07725 (fragment) [QEE24407.1]; CS053_07730 (fragment) [QEE24408.1]; CS053_07735 [QEE24409.1]
GHnc (2): CS053_03950 [QEE23759.1]; CS053_09185 (MltG) [QEE24655.1]
GT2 (14): CS053_03590 [QEE23696.1]; CS053_06465 [QEE24183.1]; CS053_04330 [QEE23827.1]; CS053_04335 [QEE23828.1]; CS053_01240 [QEE23272.1]; CS053_16800 [QEE25971.1]; CS053_01245 [QEE23273.1]; CS053_04315 [QEE23824.1]; CS053_00850 [QEE23203.1]; CS053_03700 [QEE23714.1]; CS053_01225 [QEE23269.1]; CS053_14575 [QEE25593.1]; CS053_02175 [QEE23438.1]; CS053_14875 [QEE25643.1]
GT2+GTnc (1): CS053_03620 [QEE23701.1]
GT4 (9): CS053_03515 [QEE23683.1]; CS053_14835 [QEE25635.1]; CS053_14885 [QEE25645.1]; CS053_03565 [QEE23691.1]; CS053_12270 [QEE25181.1]; CS053_16810 [QEE26511.1]; CS053_03560 [QEE23690.1]; CS053_04345 [QEE26309.1]; CS053_02075 [QEE23418.1]
GT4+GT4+GT4 (1): CS053_03525 [QEE23685.1]
GT9 (1): CS053_09055 [QEE24635.1]
GT19 (1): CS053_13325 [QEE25368.1]
GT28 (1): CS053_16325 (MurG) [QEE25896.1]
GT30 (1): CS053_16785 [QEE26510.1]
GT41 (1): CS053_13790 [QEE25451.1]
GT51 (4): CS053_15120 [QEE25684.1]; CS053_04950 (MrcB) [QEE23921.1]; CS053_00780 [QEE23191.1]; CS053_03705 (MtgA) [QEE23715.1]
GT84+GH189+GH94 (1): CS053_10330 [QEE24853.1]
GT119 (2): CS053_16330 (FtsW) [QEE25897.1]; CS053_03860 (RodA) [QEE23743.1]
GT121 (2): CS053_01230 [QEE23270.1]; CS053_16805 [QEE25972.1]
GT122 (1): CS053_14880 [QEE25644.1]
GTnc (5): CS053_17950 [QEE26181.1]; CS053_13045 [QEE25317.1]; CS053_14870 [QEE25642.1]; CS053_01075 [QEE26261.1]; CS053_03600 [QEE23698.1]
CE9 (1): CS053_17845 (NagA) [QEE26163.1]
CE11 (1): CS053_16295 [QEE25890.1]
CE20 (1): CS053_17670 [QEE26132.1]
CBM5+CBM5+GH18 (1): CS053_06970 [QEE24273.1]
CBM5+CBM56+GH64 (1): CS053_00080 [QEE23070.1]
CBM34+GH13 (1): CS053_01000 [QEE23230.1]
CBM50 (5): CS053_03915 [QEE23752.1]; CS053_17485 [QEE26098.1]; CS053_11290 [QEE25013.1]; CS053_07595 [QEE24384.1]; CS053_01285 [QEE23281.1]